LPS O-antigen biosynthesis in Agarivorans albus MKT 106

Class: Bacterial outer membrane biogenesis. Proteins placed by automatic annotation (unreviewed entries).

Member: dTDP-4-dehydrorhamnose reductase (EC 1.1.1.133). Genes: AALB_1189 (R9PI91), AALB_2822 (R9PMY6)
  dTDP-beta-L-rhamnose + NADP(+) = dTDP-4-dehydro-beta-L-rhamnose + NADPH + H(+) [RHEA:21796]
Member: UDP-N-acetylglucosamine--undecaprenyl-phosphate N-acetylglucosaminephosphotransferase (EC 2.7.8.33). Genes: wecA (AALB_2849, R9PN50)
  di-trans,octa-cis-undecaprenyl phosphate + UDP-N-acetyl-alpha-D-glucosamine = N-acetyl-alpha-D-glucosaminyl-di-trans,octa-cis-undecaprenyl diphosphate + UMP [RHEA:28090]
